Glycine, serine, alanine, and threonine metabolism in Scytonema tolypothrichoides VB 61278
Subsystem of EMBL GEMs Scytonema tolypothrichoides VB 61278, a genome-scale metabolic model of Scytonema tolypothrichoides VB 61278. It holds 3 reactions and 2 genes.
The model file names no subsystems; reactions are grouped by the subsystem or pathway that their identifiers have in BiGG, VMH, KEGG or MetaCyc, so a group may be only a fragment of its pathway.

1. HSDx, EC 1.1.1.3
   L-Homoserine + NAD+ <-> L-Aspartate 4-semialdehyde + H+ + NADH  (cytosol)
   Genes: WP_048869910.1

2. L-allo-Threonine Aldolase, EC 4.1.2.5
   L-Allo-threonine -> Acetaldehyde + Glycine  (cytosol)
   Genes: WP_083554204.1

3. Threonine aldolase, EC 4.1.2.5
   L-Threonine -> Acetaldehyde + Glycine  (cytosol)
   Genes: WP_083554204.1